Circadian rhythm - Panthera leo (lion)
KEGG pathway plez04710
Organism: Panthera leo (lion) (Eukaryotes > Animals > Mammals > Carnivora)
Genes are placed on KEGG's reference pathway by orthology. The organism may not use every step.
Class: Organismal Systems > Environmental adaptation

## Interactions and regulation (reference wiring, genes placed by orthology)
  Key: -> activation, -| inhibition, => induced expression, =| repressed expression, --- binding, -+- dissociation, ..> indirect effect, -/- lost interaction, ... state change.
  RORA/RORB/RORC is linked to NFIL3, BMAL1 and CRY2/CRY1 (relation type not given)
  CREB1 is linked to PER1/PER2/PER3 (relation type not given)
  NR1D1/NR1D2 is linked to NFIL3, BMAL1 and CRY2/CRY1 (relation type not given)
  NFIL3 is linked to RORA/RORB/RORC, NR1D1/NR1D2 and PER1/PER2/PER3 (relation type not given)
  BHLHE40/BHLHE41 is linked to BMAL1 (relation type not given)
  DBP is linked to RORA/RORB/RORC, NR1D1/NR1D2 and PER1/PER2/PER3 (relation type not given)
  The complex of CRY2/CRY1 + PER2 + CSNK1D/122225126 [CSNK1E] is linked to the complex of BMAL1 + CLOCK/NPAS2 (relation type not given)
  The complex of BMAL1 + CLOCK/NPAS2 is linked to CRY2/CRY1, PER1/PER2/PER3, BHLHE40/BHLHE41, DBP and NR1D1/NR1D2 (relation type not given)
  CSNK1D/122225126 [CSNK1E] is linked to PER1/PER2/PER3 (relation type not given)
  The complex of RBX1 group (RBX1, CUL1, SKP1, 122210646 [SKP1]) + BTRC/FBXW11 is linked to PER1/PER2/PER3 (relation type not given)
  The complex of RBX1 group + 122200371 [FBXL21] is linked to CRY2/CRY1 (relation type not given)
  122200371 [FBXL21] is linked to FBXL3 (relation type not given)
  The complex of RBX1 group + FBXL3 is linked to CRY2/CRY1 (relation type not given)
  PRKAA1 group (PRKAA1, PRKAA2, PRKAB1, PRKAB2, PRKAG2, PRKAG1, PRKAG3) is linked to CRY2/CRY1 (relation type not given)

## Genes
  CLOCK (122218218): circadian locomoter output cycles kaput protein [K02223; EC 2.3.1.48]
  CRY2 (122199170): cryptochrome [K02295]
  CRY1 (122225042): cryptochrome [K02295]
  BMAL1 (122201016): aryl hydrocarbon receptor nuclear translocator-like protein 1 [K02296]
  PER2 (122226855): period circadian protein 2 [K02633]
  122210646: S-phase kinase-associated protein 1 [K03094]
  SKP1 (122217711): S-phase kinase-associated protein 1 [K03094]
  CUL1 (122212954): cullin 1 [K03347]
  BTRC (122201698): F-box and WD-40 domain protein 1/11 [K03362]
  FBXW11 (122224637): F-box and WD-40 domain protein 1/11 [K03362]
  NR1D1 (122205845): nuclear receptor subfamily 1 group D member 1 [K03728]
  BHLHE40 (122214598): class B basic helix-loop-helix protein 2 [K03729]
  BHLHE41 (122225598): class B basic helix-loop-helix protein 3 [K03730]
  RBX1 (122225167): E3 ubiquitin-protein ligase RBX1 [K03868; EC 2.3.2.32]
  CREB1 (122226550): cyclic AMP-responsive element-binding protein 1 [K05870]
  PRKAA1 (122227094): 5'-AMP-activated protein kinase, catalytic alpha subunit [K07198; EC 2.7.11.31]
  PRKAA2 (122227332): 5'-AMP-activated protein kinase, catalytic alpha subunit [K07198; EC 2.7.11.31]
  PRKAB1 (122204252): 5'-AMP-activated protein kinase, regulatory beta subunit [K07199]
  PRKAB2 (122228575): 5'-AMP-activated protein kinase, regulatory beta subunit [K07199]
  PRKAG2 (122213023): 5'-AMP-activated protein kinase, regulatory gamma subunit [K07200]
  PRKAG1 (122224499): 5'-AMP-activated protein kinase, regulatory gamma subunit [K07200]
  PRKAG3 (122228254): 5'-AMP-activated protein kinase, regulatory gamma subunit [K07200]
  NR1D2 (122198602): nuclear receptor subfamily 1 group D member 2 [K08531]
  RORA (122221960): RAR-related orphan receptor alpha [K08532]
  RORB (122204488): RAR-related orphan receptor beta [K08533]
  RORC (122228728): RAR-related orphan receptor gamma [K08534]
  CSNK1D (122207255): casein kinase 1, delta [K08959; EC 2.7.11.1]
  122225126: casein kinase 1, epsilon [K08960; EC 2.7.11.1]
  NPAS2 (122215938): neuronal PAS domain-containing protein 2 [K09026]
  DBP (122207919): albumin D box-binding protein [K09056]
  NFIL3 (122205224): nuclear factor, interleukin 3 regulated [K09059]
  FBXL3 (122213896): F-box and leucine-rich repeat protein 3 [K10269]
  122200371: F-box and leucine-rich repeat protein 21 [K10287]
  PER1 (122206133): period circadian protein 1 [K21944]
  PER3 (122226997): period circadian protein 3 [K21945]
